MapMan bin: Lipid metabolism > glycerolipid biosynthesis > triacylglycerol > acyl-CoA:diacylglycerol acyltransferase activities > acyl-CoA:diacylglycerol acyltransferase (DGAT2)
Species: Spirodela polyrhiza
Database: MapMan bin assignment (PLAZA 5.0)
Identifier: 5.2.3.1.2
Parent bin: Lipid metabolism > glycerolipid biosynthesis > triacylglycerol > acyl-CoA:diacylglycerol acyltransferase activities

Genes assigned to this bin (2):
- Spipo5G0061000
- Spipo28G0006400
